Organism: Secale cereale
Source: MapMan bin assignment (PLAZA 5.0)

Genes assigned to this bin (3):
- GWHGASIY014676
- GWHGASIY028143
- GWHGASIY039241

MapMan bin: Cell cycle organisation > cell cycle control > regulation > regulatory factor (FBL17)
Identifier: 13.1.2.5
Parent bin: Cell cycle organisation > cell cycle control > regulation
